Nucleotide Metabolism in Kiloniella spongiae MEBiC09566
Subsystem of EMBL GEMs Kiloniella spongiae MEBiC09566, a genome-scale metabolic model of Kiloniella spongiae MEBiC09566. It holds 3 reactions and 3 genes.
The model file names no subsystems; reactions are grouped by the subsystem or pathway that their identifiers have in BiGG, VMH, KEGG or MetaCyc, so a group may be only a fragment of its pathway.

- AMP + Inorganic triphosphate ⇌ ADP + Diphosphate in the cytosol. Adenylate kinase (Inorganic triphosphate) (EC 2.7.4.3), encoded by WP_047763784.1.
- ATP + Ammonium + UTP → ADP + CTP + 2 H+ + Phosphate in the cytosol. CTP synthase  NH3 (EC 6.3.4.2), encoded by WP_047763440.1.
- H+ + H2O + 5-Methylcytosine ⇌ Ammonium + Thymine in the cytosol. 5-Methylcytosine aminohydrolase (EC 3.5.4.1), encoded by WP_047762797.1.